Torulaspora delbrueckii CBS 1146 (Torde1)

Carbohydrate-active enzymes of this genome, by CAZy family (JGI protein ids).
Taxonomy ID: 1076872
Lineage: cellular organisms; Eukaryota; Opisthokonta; Fungi; Dikarya; Ascomycota; saccharomyceta; Saccharomycotina; Saccharomycetes; Saccharomycetales; Saccharomycetaceae; Torulaspora; Torulaspora delbrueckii
PMID: 22123960
Glycoside Hydrolases (GH) in 46 proteins; GlycosylTransferases (GT) in 60 proteins; Carbohydrate Esterases (CE) in 1 proteins; Auxiliary Activitys (AA) in 9 proteins; Carbohydrate-Binding Modules (CBM) in 11 proteins

GH5 (4): 4803; 4398; 478; 2602
GH13 (3): 2896; 1555; 2
GH13+GH133 (1): 4548
GH15 (1): 1934
GH16 (2): 3373; 2819
GH17 (3): 4057; 3728; 4064
GH18 (1): 2503
GH18+CBM19 (1): 4417
GH27 (1): 2919
GH31 (1): 4370
GH32 (2): 4502; 3478
GH37 (1): 2660
GH38 (1): 4267
GH47 (3): 2303; 1612; 2277
GH63 (1): 3727
GH65 (1): 1844
GH72 (3): 4854; 1166; 44
GH72+CBM43 (2): 4062; 2520
GH76 (2): 1446; 1124
GH81 (2): 3946; 3470
GH132 (3): 4641; 2004; 893
GHnc (3): 691; 2566; 2225
GT1 (3): 2580; 2181; 3469
GT2 (5): 91; 2645; 3655; 4549; 2643
GT3 (1): 1419
GT4 (3): 1943; 3429; 639
GT8 (2): 888; 4612
GT15 (7): 4609; 3609; 1093; 4256; 920; 285; 1114
GT20 (3): 1203; 872; 2072
GT22 (4): 4291; 58; 342; 744
GT24 (1): 4912
GT32 (3): 3501; 3746; 912
GT33 (1): 2051
GT34 (2): 4221; 953
GT35 (1): 2821
GT39 (5): 4893; 3200; 2281; 4318; 3391
GT48 (2): 4063; 2521
GT50 (1): 3385
GT57 (2): 1042; 4473
GT58 (1): 1815
GT59 (1): 4150
GT62 (3): 844; 925; 1808
GT66 (1): 3719
GT71 (4): 804; 2676; 1850; 4844
GT71+GT71 (1): 4034
GT76 (1): 2664
GT91 (2): 4049; 4539
CE4 (1): 3456
AA1 (4): 4218; 2195; 1588; 1503
AA2 (2): 1907; 790
AA3 (1): 799
AA6 (2): 2607; 1372
CBM18+GH16 (2): 1773; 1804
CBM21 (2): 4732; 4428
CBM48 (3): 3539; 4187; 2828
CBM48+GH13 (1): 1356